Organism: Psychrobacillus vulpis. Proteins placed by automatic annotation (unreviewed entries).

Sub-pathway: XMP from IMP
Step 1 of 1: IMP dehydrogenase (EC 1.1.1.205). Genes: guaB (FG384_18605, A0A544TGI4)
  IMP + NAD(+) + H2O = XMP + NADH + H(+) [RHEA:11708]

Pathway: XMP biosynthesis via de novo pathway (purine metabolism) in Psychrobacillus vulpis.
